L-lysine biosynthesis via DAP pathway in Halovulum marinum

Class: Amino-acid biosynthesis. Proteins placed by automatic annotation (unreviewed entries).

Sub-pathway: (S)-tetrahydrodipicolinate from L-aspartate
Step 1 of 4: aspartate kinase (EC 2.7.2.4). Genes: GE300_18150 (A0A6L5Z632)
  L-aspartate + ATP = 4-phospho-L-aspartate + ADP [RHEA:23776]
Step 2 of 4: aspartate-semialdehyde dehydrogenase (EC 1.2.1.11). Genes: asd (GE300_07625, A0A6L5YYY4)
  L-aspartate 4-semialdehyde + phosphate + NADP(+) = 4-phospho-L-aspartate + NADPH + H(+) [RHEA:24284]
Step 3 of 4: 4-hydroxy-tetrahydrodipicolinate synthase (EC 4.3.3.7). Genes: dapA (GE300_03115, A0A6L5YXB7)
  L-aspartate 4-semialdehyde + pyruvate = (2S,4S)-4-hydroxy-2,3,4,5-tetrahydrodipicolinate + H2O + H(+) [RHEA:34171]
Step 4 of 4: 4-hydroxy-tetrahydrodipicolinate reductase (EC 1.17.1.8). Genes: dapB (GE300_01410, A0A6L5YWM8)
  (S)-2,3,4,5-tetrahydrodipicolinate + NADP(+) + H2O = (2S,4S)-4-hydroxy-2,3,4,5-tetrahydrodipicolinate + NADPH + H(+) [RHEA:35331]
  (S)-2,3,4,5-tetrahydrodipicolinate + NAD(+) + H2O = (2S,4S)-4-hydroxy-2,3,4,5-tetrahydrodipicolinate + NADH + H(+) [RHEA:35323]

Sub-pathway: LL-2,6-diaminopimelate from (S)-tetrahydrodipicolinate (succinylase route)
Step 1 of 3: 2,3,4,5-tetrahydropyridine-2,6-dicarboxylate N-succinyltransferase (EC 2.3.1.117). Genes: dapD (GE300_01275, A0A6L5YUZ0)
  (S)-2,3,4,5-tetrahydrodipicolinate + succinyl-CoA + H2O = (S)-2-succinylamino-6-oxoheptanedioate + CoA [RHEA:17325]
Step 3 of 3: succinyl-diaminopimelate desuccinylase (EC 3.5.1.18). Genes: dapE (GE300_01320, A0A6L5YX60), GE300_22675 (A0A6L5Z7D0)
  N-succinyl-(2S,6S)-2,6-diaminopimelate + H2O = (2S,6S)-2,6-diaminopimelate + succinate [RHEA:22608]

Sub-pathway: DL-2,6-diaminopimelate from LL-2,6-diaminopimelate
Step 1 of 1: diaminopimelate epimerase (EC 5.1.1.7). Genes: dapF (GE300_19760, A0A6L5Z5G1)
  (2S,6S)-2,6-diaminopimelate = meso-2,6-diaminopimelate [RHEA:15393]

Sub-pathway: L-lysine from DL-2,6-diaminopimelate
Step 1 of 1: diaminopimelate decarboxylase (EC 4.1.1.20). Genes: lysA (GE300_00915, A0A6L5YWY9)
  meso-2,6-diaminopimelate + H(+) = L-lysine + CO2 [RHEA:15101]
